Organism: Stenotrophomonas humi. Proteins placed by automatic annotation (unreviewed entries).

Sub-pathway: L-glutamate from L-proline
Step 2 of 2: L-glutamate gamma-semialdehyde dehydrogenase (EC 1.2.1.88); proline dehydrogenase (EC 1.5.5.2). Genes: ABB26_09105 (A0A0R0CFY4)
  L-glutamate 5-semialdehyde + NAD(+) + H2O = L-glutamate + NADH + 2 H(+) [RHEA:30235]
  L-proline + a quinone = (S)-1-pyrroline-5-carboxylate + a quinol + H(+) [RHEA:23784]

Pathway: L-proline degradation into L-glutamate (amino-acid degradation) in Stenotrophomonas humi.
